Beta-alanine biosynthesis in Naegleria fowleri

Class: Amino-acid biosynthesis. Proteins placed by automatic annotation (unreviewed entries).

Other members. Genes: FDP41_007846 (A0A6A5C9R7)
